Amino acid metabolism > degradation > aromatic amino acid > aromatic-amino-acid aminotransferase
Musa acuminata, MapMan bin assignment (PLAZA 5.0)

Identifier: 4.2.8.1
Parent bin: Amino acid metabolism > degradation > aromatic amino acid

Genes assigned to this bin (1):
- Ma07_g09720
